Folate biosynthesis in Ligilactobacillus salivarius

Genome GCF_900094615.1 (Bacilli); 2 of 9 orthologous groups present.

- NIF3, GTP cyclohydrolase II (COG0327; EC 3.5.4.16): BQ1177_RS08430 (WP_087118693.1, 270 aa)
  GTP + H2O = 7,8-dihydroneopterin 3'-triphosphate + formate + H(+)
- FolC, Folylpolyglutamate synthase/Dihydrofolate synthase (COG0285; EC 6.3.2.12;EC 6.3.2.17): BQ1177_RS00815 (WP_087118328.1, 433 aa)
  7,8-dihydropteroate + L-glutamate + ATP = 7,8-dihydrofolate + ADP + phosphate + H(+); (6S)-5,6,7,8-tetrahydrofolyl-(gamma-L-Glu)(n) + L-glutamate + ATP = (6S)-5,6,7,8-tetrahydrofolyl-(gamma-L-Glu)(n+1) + ADP + phosphate + H(+)
Not found in this genome: FolE (COG0302), FolE2 (COG1469), PhoA (COG1785), FolB (COG1539), FolK (COG0801), FolP (COG0294), FolA (COG0262)
